Lipoprotein biosynthesis (N-acyl transfer) in Pararhizobium mangrovi

Class: Protein modification. Proteins placed by automatic annotation (unreviewed entries).

Member: apolipoprotein N-acyltransferase (EC 2.3.1.269). Genes: lnt (FJU11_09215, A0A506U6T4)
  N-terminal S-1,2-diacyl-sn-glyceryl-L-cysteinyl-[lipoprotein] + a glycerophospholipid = N-acyl-S-1,2-diacyl-sn-glyceryl-L-cysteinyl-[lipoprotein] + a 2-acyl-sn-glycero-3-phospholipid + H(+) [RHEA:48228]
